Organism: Acidovorax temperans. Proteins placed by automatic annotation (unreviewed entries).

Other members. Genes: lspA (RP29_03620, A0A0D7KCK2)

Pathway: lipoprotein biosynthesis (signal peptide cleavage) (protein modification) in Acidovorax temperans.
